Organism: Frateuria terrea. Proteins placed by automatic annotation (unreviewed entries).

Sub-pathway: adenosylcobalamin from cob(II)yrinate a,c-diamide
Step 2 of 7: corrinoid adenosyltransferase (EC 2.5.1.17). Genes: SAMN04487997_3389 (A0A1H6Z6V6)
  2 cob(II)yrinate a,c diamide + reduced [electron-transfer flavoprotein] + 2 ATP = 2 adenosylcob(III)yrinate a,c-diamide + 2 triphosphate + oxidized [electron-transfer flavoprotein] + 3 H(+) [RHEA:11528]
  2 cob(II)alamin + reduced [electron-transfer flavoprotein] + 2 ATP = 2 adenosylcob(III)alamin + 2 triphosphate + oxidized [electron-transfer flavoprotein] + 3 H(+) [RHEA:28671]

Sub-pathway: precorrin-2 from uroporphyrinogen III
Step 1 of 1: uroporphyrinogen-III C-methyltransferase (EC 2.1.1.107); precorrin-2 dehydrogenase (EC 1.3.1.76); sirohydrochlorin ferrochelatase (EC 4.99.1.4). Genes: cysG (SAMN04487997_1690, A0A1H6TYL9)
  uroporphyrinogen III + 2 S-adenosyl-L-methionine = precorrin-2 + 2 S-adenosyl-L-homocysteine + H(+) [RHEA:32459]
  precorrin-2 + NAD(+) = sirohydrochlorin + NADH + 2 H(+) [RHEA:15613]
  siroheme + 2 H(+) = sirohydrochlorin + Fe(2+) [RHEA:24360]

Pathway: adenosylcobalamin biosynthesis (cofactor biosynthesis) in Frateuria terrea.
